Organism: Aspergillus versicolor CBS 583.65. Proteins placed by automatic annotation (unreviewed entries).

Member: glycogen(starch) synthase (EC 2.4.1.11). Genes: ASPVEDRAFT_55802 (A0A1L9PX34)
  [(1->4)-alpha-D-glucosyl](n) + UDP-alpha-D-glucose = [(1->4)-alpha-D-glucosyl](n+1) + UDP + H(+) [RHEA:18549]
Other members. Genes: ASPVEDRAFT_80571 (A0A1L9PBU2), ASPVEDRAFT_139940 (A0A1L9PX78)

Pathway: glycogen biosynthesis (glycan biosynthesis) in Aspergillus versicolor CBS 583.65.
